MapMan bin: Protein translocation > chloroplast > inner envelope TIC translocation system > AAA-ATPase motor complex > malate dehydrogenase component
Species: Tripterygium wilfordii
Database: MapMan bin assignment (PLAZA 5.0)
Identifier: 23.1.3.4.3
Parent bin: Protein translocation > chloroplast > inner envelope TIC translocation system > AAA-ATPase motor complex

Genes assigned to this bin (2):
- TWI15G0238
- TWI60G0622
